One subsystem of AGORA2 Acinetobacter radioresistens WC A 157, a genome-scale metabolic model of Acinetobacter radioresistens WC A 157, version 2.01: 258 reactions (part 1 of 2).

reaction | equation | compartment | EC | gene rule | PMID
2-Hydroxyphenylacetate diffusion extracellular to periplasm | 2-Hydroxyphenylacetate [extracellular space] <-> 2-Hydroxyphenylacetate [periplasm] | several | - | - | -
2-Hydroxyphenylacetate transport in via proton symport reversible, periplasmatic | 2-Hydroxyphenylacetate [periplasm] + H+ [periplasm] <-> 2-Hydroxyphenylacetate [cytosol] + H+ [cytosol] | several | - | - | -
L-dopa diffusion extracellular to periplasm | L-dopa [extracellular space] <-> L-dopa [periplasm] | several | - | - | -
L-Dopa/Dopamine antiport, periplasmatic | L-dopa [periplasm] + Dopamine [cytosol] <-> L-dopa [cytosol] + Dopamine [periplasm] | several | - | - | -
Dopamine diffusion extracellular to periplasm | Dopamine [extracellular space] <-> Dopamine [periplasm] | several | - | - | -
4-Aminobutanoate diffusion extracellular to periplasm | 4-Aminobutanoate [extracellular space] <-> 4-Aminobutanoate [periplasm] | several | - | - | -
Transport of 4-Aminobutyrate  via Proton Symport, Reversible, periplasmatic | 4-Aminobutanoate [periplasm] + H+ [periplasm] <-> 4-Aminobutanoate [cytosol] + H+ [cytosol] | several | - | - | -
(4-hydroxyphenyl)acetaldehyde diffusion extracellular to periplasm | (4-hydroxyphenyl)acetaldehyde [extracellular space] <-> (4-hydroxyphenyl)acetaldehyde [periplasm] | several | - | - | -
(4-hydroxyphenyl)acetaldehyde transport in via proton symport reversible, periplasmatic | (4-hydroxyphenyl)acetaldehyde [periplasm] + H+ [periplasm] <-> (4-hydroxyphenyl)acetaldehyde [cytosol] + H+ [cytosol] | several | - | - | -
7-Aminoclonazepam diffusion extracellular to periplasm | 7-Aminoclonazepam [extracellular space] <-> 7-Aminoclonazepam [periplasm] | several | - | - | -
7-Aminoclonazepam transport, reversible, hypothetical reaction, periplasmatic | 7-Aminoclonazepam [periplasm] <-> 7-Aminoclonazepam [cytosol] | several | - | - | -
acetoacetate diffusion extracellular to periplasm | Acetoacetate [extracellular space] <-> Acetoacetate [periplasm] | several | - | - | -
Acetoacetate Transport via Proton Symport, periplasmatic | Acetoacetate [periplasm] + H+ [periplasm] <-> Acetoacetate [cytosol] + H+ [cytosol] | several | - | - | -
acetaldehyde diffusion extracellular to periplasm | Acetaldehyde [extracellular space] <-> Acetaldehyde [periplasm] | several | - | - | -
Acetaldehyde Reversible Transport, periplasmatic | Acetaldehyde [periplasm] <-> Acetaldehyde [cytosol] | several | - | - | -
acetate diffusion extracellular to periplasm | Acetate [extracellular space] <-> Acetate [periplasm] | several | - | - | -
acetate transporter, periplasmatic | Acetate [periplasm] <-> Acetate [cytosol] | several | - | - | -
L-alanyl-L-aspartate diffusion extracellular to periplasm | L-alanyl-L-aspartate [extracellular space] <-> L-alanyl-L-aspartate [periplasm] | several | - | - | -
L-alanyl-L-aspartate transport via ABC system, periplasmatic | L-alanyl-L-aspartate [periplasm] + ATP [cytosol] + H2O [cytosol] -> ADP [cytosol] + L-alanyl-L-aspartate [cytosol] + H+ [cytosol] + phosphate [cytosol] | several | - | - | -
L-alanyl-L-glutamine diffusion extracellular to periplasm | L-alanyl-L-glutamine [extracellular space] <-> L-alanyl-L-glutamine [periplasm] | several | - | - | -
L-alanyl-L-glutamine transport via ABC system, periplasmatic | L-alanyl-L-glutamine [periplasm] + ATP [cytosol] + H2O [cytosol] -> ADP [cytosol] + L-alanyl-L-glutamine [cytosol] + H+ [cytosol] + phosphate [cytosol] | several | - | - | -
L-alanyl-L-glutamate diffusion extracellular to periplasm | L-alanyl-L-glutamate [extracellular space] <-> L-alanyl-L-glutamate [periplasm] | several | - | - | -
L-alanyl-L-glutamate transport via ABC system, periplasmatic | L-alanyl-L-glutamate [periplasm] + ATP [cytosol] + H2O [cytosol] -> ADP [cytosol] + L-alanyl-L-glutamate [cytosol] + H+ [cytosol] + phosphate [cytosol] | several | - | - | -
L-alanylglycine diffusion extracellular to periplasm | L-alanylglycine [extracellular space] <-> L-alanylglycine [periplasm] | several | - | - | -
L-alanylglycine transport via ABC system, periplasmatic | L-alanylglycine [periplasm] + ATP [cytosol] + H2O [cytosol] -> ADP [cytosol] + L-alanylglycine [cytosol] + H+ [cytosol] + phosphate [cytosol] | several | - | - | -
L-alanyl-L-histidine diffusion extracellular to periplasm | L-alanyl-L-histidine [extracellular space] <-> L-alanyl-L-histidine [periplasm] | several | - | - | -
L-alanyl-L-histidine transport via ABC system, periplasmatic | L-alanyl-L-histidine [periplasm] + ATP [cytosol] + H2O [cytosol] -> ADP [cytosol] + L-alanyl-L-histidine [cytosol] + H+ [cytosol] + phosphate [cytosol] | several | - | - | -
L-alanyl-L-leucine diffusion extracellular to periplasm | L-alanyl-L-leucine [extracellular space] <-> L-alanyl-L-leucine [periplasm] | several | - | - | -
L-alanyl-L-leucine transport via ABC system, periplasmatic | L-alanyl-L-leucine [periplasm] + ATP [cytosol] + H2O [cytosol] -> ADP [cytosol] + L-alanyl-L-leucine [cytosol] + H+ [cytosol] + phosphate [cytosol] | several | - | - | -
L-alanyl-L-threonine diffusion extracellular to periplasm | L-alanyl-L-threonine [extracellular space] <-> L-alanyl-L-threonine [periplasm] | several | - | - | -
L-alanyl-L-threonine transport via ABC system, periplasmatic | L-alanyl-L-threonine [periplasm] + ATP [cytosol] + H2O [cytosol] -> ADP [cytosol] + L-alanyl-L-threonine [cytosol] + H+ [cytosol] + phosphate [cytosol] | several | - | - | -
D-alanine diffusion extracellular to periplasm | D-alanine [extracellular space] <-> D-alanine [periplasm] | several | - | - | -
D-Alanine Transport via Proton Symport, periplasmatic | D-alanine [periplasm] + H+ [periplasm] <-> D-alanine [cytosol] + H+ [cytosol] | several | - | - | -
L-alanine diffusion extracellular to periplasm | L-alanine [extracellular space] <-> L-alanine [periplasm] | several | - | - | -
Transport of Alanine via Pat4, periplasmatic | L-alanine [periplasm] <-> L-alanine [cytosol] | several | - | - | -
Alanine-Sodium Symporter, periplasmatic | L-alanine [periplasm] + Sodium [periplasm] -> L-alanine [cytosol] + Sodium [cytosol] | several | - | - | -
Allantoin diffusion extracellular to periplasm | Allantoin [extracellular space] <-> Allantoin [periplasm] | several | - | - | -
Allatoin transport in via proton symport, periplasmatic | Allantoin [periplasm] + H+ [periplasm] <-> Allantoin [cytosol] + H+ [cytosol] | several | - | - | -
7-Amino Nitrozepam diffusion extracellular to periplasm | 7-Amino Nitrozepam [extracellular space] <-> 7-Amino Nitrozepam [periplasm] | several | - | - | -
7-Amino Nitrozepam transport, reversible, hypothetical reaction, periplasmatic | 7-Amino Nitrozepam [periplasm] <-> 7-Amino Nitrozepam [cytosol] | several | - | - | -
L-asparagine diffusion extracellular to periplasm | L-asparagine [extracellular space] <-> L-asparagine [periplasm] | several | - | - | -
L-asparagine reversible transport via proton symport, periplasmatic | L-asparagine [periplasm] + H+ [periplasm] <-> L-asparagine [cytosol] + H+ [cytosol] | several | - | - | -
L-aspartate diffusion extracellular to periplasm | L-aspartate [extracellular space] <-> L-aspartate [periplasm] | several | - | - | -
L-aspartate transport via ABC system, periplasmatic | L-aspartate [periplasm] + ATP [cytosol] + H2O [cytosol] -> ADP [cytosol] + L-aspartate [cytosol] + H+ [cytosol] + phosphate [cytosol] | several | 3.6.3.21 | - | -
butanesulfonate diffusion extracellular to periplasm | butanesulfonate [extracellular space] <-> butanesulfonate [periplasm] | several | - | - | -
butanesulfonate transport via ABC system, periplasmatic | ATP [cytosol] + butanesulfonate [periplasm] + H2O [cytosol] -> ADP [cytosol] + butanesulfonate [cytosol] + H+ [cytosol] + phosphate [cytosol] | several | - | - | -
butyrate diffusion extracellular to periplasm | Butyrate [extracellular space] <-> Butyrate [periplasm] | several | - | - | -
Butyrate Transport via Proton Symport, Reversible, periplasmatic | Butyrate [periplasm] + H+ [periplasm] <-> Butyrate [cytosol] + H+ [cytosol] | several | - | - | -
chenodeoxycholate diffusion extracellular to periplasm | chenodeoxycholate [extracellular space] <-> chenodeoxycholate [periplasm] | several | - | - | -
calcium(2+) diffusion extracellular to periplasm | calcium(2+) [extracellular space] <-> calcium(2+) [periplasm] | several | 3.6.3.8 | - | -
Calcium transport via proton antiport, irreversible, periplasmatic | calcium(2+) [periplasm] + H+ [cytosol] -> calcium(2+) [cytosol] + H+ [periplasm] | several | - | - | -
cadmium transport out via ABC system, periplasmatic | ATP [cytosol] + Cadmium [cytosol] + H2O [cytosol] -> ADP [cytosol] + Cadmium [periplasm] + H+ [cytosol] + phosphate [cytosol] | several | - | - | -
cadmium transport out via antiport, reversible, periplasmatic | Cadmium [cytosol] + H+ [periplasm] + potassium [periplasm] <-> Cadmium [periplasm] + H+ [cytosol] + potassium [cytosol] | several | - | - | -
Cadmium diffusion extracellular to periplasm | Cadmium [extracellular space] <-> Cadmium [periplasm] | several | - | - | -
potassium transport via uniport reversible (facilitated diffusion), periplasmatic | potassium [periplasm] <-> potassium [cytosol] | several | - | - | -
potassium proton antiporter irreversible, periplasmatic | H+ [periplasm] + potassium [cytosol] -> H+ [cytosol] + potassium [periplasm] | several | - | - | -
potassium diffusion extracellular to periplasm | potassium [extracellular space] <-> potassium [periplasm] | several | - | - | -
ZN2t4, periplasmatic | H+ [periplasm] + potassium [periplasm] + Zinc [cytosol] <-> H+ [cytosol] + potassium [cytosol] + Zinc [periplasm] | several | - | - | -
Zinc diffusion extracellular to periplasm | Zinc [extracellular space] <-> Zinc [periplasm] | several | - | - | -
zinc transport via ABC system, periplasmatic | ATP [cytosol] + H2O [cytosol] + Zinc [periplasm] -> ADP [cytosol] + H+ [cytosol] + phosphate [cytosol] + Zinc [cytosol] | several | 3.6.3.5 | - | -
L-cysteinylglycine diffusion extracellular to periplasm | L-cysteinylglycine [extracellular space] <-> L-cysteinylglycine [periplasm] | several | - | - | -
L-cysteinylglycine transport via ABC system, periplasmatic | ATP [cytosol] + L-cysteinylglycine [periplasm] + H2O [cytosol] -> ADP [cytosol] + L-cysteinylglycine [cytosol] + H+ [cytosol] + phosphate [cytosol] | several | - | - | -
Chloramphenicol diffusion extracellular to periplasm | Chloramphenicol [extracellular space] <-> Chloramphenicol [periplasm] | several | - | - | -
Chloramphenicol transport, reversible, hypothetical reaction, periplasmatic | Chloramphenicol [periplasm] <-> Chloramphenicol [cytosol] | several | - | - | -
Cholate diffusion extracellular to periplasm | Cholate [extracellular space] <-> Cholate [periplasm] | several | - | - | -
Choline diffusion extracellular to periplasm | Choline [extracellular space] <-> Choline [periplasm] | several | - | - | -
choline transport via proton symport, reversible, periplasmatic | Choline [periplasm] + H+ [periplasm] <-> Choline [cytosol] + H+ [cytosol] | several | - | - | -
Chloride diffusion extracellular to periplasm | Chloride [extracellular space] <-> Chloride [periplasm] | several | - | - | -
Major Facilitator(MFS) TCDB:2.A.1.14.6, periplasmatic | Chloride [periplasm] <-> Chloride [cytosol] | several | - | - | -
carbon dioxide diffusion extracellular to periplasm | CO2 [extracellular space] <-> CO2 [periplasm] | several | - | - | -
CO2 Transporter via Diffusion, periplasmatic | CO2 [periplasm] <-> CO2 [cytosol] | several | - | - | -
Co2+ diffusion extracellular to periplasm | Co2+ [extracellular space] <-> Co2+ [periplasm] | several | - | - | -
cobalt transport in/out via permease (no H+), periplasmatic | Co2+ [cytosol] <-> Co2+ [periplasm] | several | - | - | -
Cu2+ diffusion extracellular to periplasm | Cu2+ [extracellular space] <-> Cu2+ [periplasm] | several | - | - | -
Copper transport via ABC system, periplasmatic | ATP [cytosol] + Cu2+ [periplasm] + H2O [cytosol] -> ADP [cytosol] + Cu2+ [cytosol] + H+ [cytosol] + phosphate [cytosol] | several | - | - | -
Copper export via ATPase, periplasmatic | ATP [cytosol] + Cu2+ [cytosol] + H2O [cytosol] -> ADP [cytosol] + Cu2+ [periplasm] + H+ [cytosol] + phosphate [cytosol] | several | - | - | -
Clonazepam diffusion extracellular to periplasm | Clonazepam [extracellular space] <-> Clonazepam [periplasm] | several | - | - | -
Clonazepam transport, reversible, hypothetical reaction, periplasmatic | Clonazepam [periplasm] <-> Clonazepam [cytosol] | several | - | - | -
deoxycholic acid diffusion extracellular to periplasm | deoxycholic acid [extracellular space] <-> deoxycholic acid [periplasm] | several | - | - | -
glycochenodeoxycholate diffusion extracellular to periplasm | glycochenodeoxycholate [extracellular space] <-> glycochenodeoxycholate [periplasm] | several | - | - | -
etha[c] diffusion extracellular to periplasm | Ethanolamine [extracellular space] <-> Ethanolamine [periplasm] | several | - | - | -
Ethanolamine transport in via proton symport, periplasmatic | Ethanolamine [periplasm] + H+ [periplasm] -> Ethanolamine [cytosol] + H+ [cytosol] | several | - | - | -
ethanesulfonate diffusion extracellular to periplasm | ethanesulfonate [extracellular space] <-> ethanesulfonate [periplasm] | several | - | - | -
ethanesulfonate transport via ABC system, periplasmatic | ATP [cytosol] + ethanesulfonate [periplasm] + H2O [cytosol] -> ADP [cytosol] + ethanesulfonate [cytosol] + H+ [cytosol] + phosphate [cytosol] | several | - | - | -
ethanol diffusion extracellular to periplasm | Ethanol [extracellular space] <-> Ethanol [periplasm] | several | - | - | -
ethanol reversible transport via proton symport, periplasmatic | Ethanol [periplasm] + H+ [periplasm] <-> Ethanol [cytosol] + H+ [cytosol] | several | - | - | -
Fe2+ diffusion extracellular to periplasm | Fe2+ [extracellular space] <-> Fe2+ [periplasm] | several | - | - | -
iron (II) transport via ABC system, periplasmatic | ATP [cytosol] + Fe2+ [periplasm] + H2O [cytosol] -> ADP [cytosol] + Fe2+ [cytosol] + H+ [cytosol] + phosphate [cytosol] | several | - | - | -
Fe3+ diffusion extracellular to periplasm | Fe3+ [extracellular space] <-> Fe3+ [periplasm] | several | - | - | -
iron (III) transport via ABC system, periplasmatic | ATP [cytosol] + Fe3+ [periplasm] + H2O [cytosol] -> ADP [cytosol] + Fe3+ [cytosol] + H+ [cytosol] + phosphate [cytosol] | several | 3.6.3.30 | - | -
Ferrichrome diffusion extracellular to periplasm | Ferrichrome [extracellular space] <-> Ferrichrome [periplasm] | several | - | - | -
Ferrichrome transport via ABC module, periplasmatic | ATP [cytosol] + Ferrichrome [periplasm] + H2O [cytosol] -> ADP [cytosol] + Ferrichrome [cytosol] + H+ [cytosol] + phosphate [cytosol] | several | 3.6.3.34 | - | -
Fumarate diffusion extracellular to periplasm | Fumarate [extracellular space] <-> Fumarate [periplasm] | several | - | - | -
fumarate reversible transport via symport, periplasmatic | Fumarate [periplasm] + H+ [periplasm] <-> Fumarate [cytosol] + H+ [cytosol] | several | - | - | -
D-Galactonate diffusion extracellular to periplasm | D-Galactonate [extracellular space] <-> D-Galactonate [periplasm] | several | - | - | -
D-galactonate transport via proton symport, reversible, periplasmatic | D-Galactonate [periplasm] + H+ [periplasm] <-> D-Galactonate [cytosol] + H+ [cytosol] | several | - | - | -
Glycocholate diffusion extracellular to periplasm | glycocholate [extracellular space] <-> glycocholate [periplasm] | several | - | - | -
D-gluconate diffusion extracellular to periplasm | D-gluconate [extracellular space] <-> D-gluconate [periplasm] | several | - | - | -
D-glucose diffusion extracellular to periplasm | D-glucose [extracellular space] <-> D-glucose [periplasm] | several | - | - | -
L-glutamine diffusion extracellular to periplasm | L-glutamine [extracellular space] <-> L-glutamine [periplasm] | several | - | - | -
L-glutamine reversible transport via proton symport, periplasmatic | L-glutamine [periplasm] + H+ [periplasm] <-> L-glutamine [cytosol] + H+ [cytosol] | several | - | - | -
L-glutamate diffusion extracellular to periplasm | L-glutamate [extracellular space] <-> L-glutamate [periplasm] | several | - | - | -
L-glutamate transport via ABC system, periplasmatic | ATP [cytosol] + L-glutamate [periplasm] + H2O [cytosol] -> ADP [cytosol] + L-glutamate [cytosol] + H+ [cytosol] + phosphate [cytosol] | several | 3.6.3.21 | - | -
L-glutamate transport via proton symport, reversible, periplasmatic | L-glutamate [periplasm] + H+ [periplasm] <-> L-glutamate [cytosol] + H+ [cytosol] | several | - | - | -
Major Facilitator (Mfs) Tcdb:2.A.18.6.3, periplasmatic | L-glutamate [periplasm] + Sodium [periplasm] -> L-glutamate [cytosol] + Sodium [cytosol] | several | - | - | -
Glycyl-L-asparagine diffusion extracellular to periplasm | Glycyl-L-asparagine [extracellular space] <-> Glycyl-L-asparagine [periplasm] | several | - | - | -
Glycyl-L-asparagine transport via ABC system, periplasmatic | ATP [cytosol] + Glycyl-L-asparagine [periplasm] + H2O [cytosol] -> ADP [cytosol] + Glycyl-L-asparagine [cytosol] + H+ [cytosol] + phosphate [cytosol] | several | - | - | -
Glycyl-L-aspartate diffusion extracellular to periplasm | Glycyl-L-aspartate [extracellular space] <-> Glycyl-L-aspartate [periplasm] | several | - | - | -
Glycyl-L-aspartate transport via ABC system, periplasmatic | ATP [cytosol] + Glycyl-L-aspartate [periplasm] + H2O [cytosol] -> ADP [cytosol] + Glycyl-L-aspartate [cytosol] + H+ [cytosol] + phosphate [cytosol] | several | - | - | -
Gly-Cys diffusion extracellular to periplasm | Gly-Cys [extracellular space] <-> Gly-Cys [periplasm] | several | - | - | -
Gly-Cys ABC transporter, periplasmatic | ATP [cytosol] + Gly-Cys [periplasm] + H2O [cytosol] -> ADP [cytosol] + Gly-Cys [cytosol] + H+ [cytosol] + phosphate [cytosol] | several | - | - | -
Glycyl-L-glutamine diffusion extracellular to periplasm | Glycyl-L-glutamine [extracellular space] <-> Glycyl-L-glutamine [periplasm] | several | - | - | -
Glycyl-L-glutamine transport via ABC system, periplasmatic | ATP [cytosol] + Glycyl-L-glutamine [periplasm] + H2O [cytosol] -> ADP [cytosol] + Glycyl-L-glutamine [cytosol] + H+ [cytosol] + phosphate [cytosol] | several | - | - | -
Glycyl-L-glutamate diffusion extracellular to periplasm | Glycyl-L-glutamate [extracellular space] <-> Glycyl-L-glutamate [periplasm] | several | - | - | -
Glycyl-L-glutamate transport via ABC system, periplasmatic | ATP [cytosol] + Glycyl-L-glutamate [periplasm] + H2O [cytosol] -> ADP [cytosol] + Glycyl-L-glutamate [cytosol] + H+ [cytosol] + phosphate [cytosol] | several | - | - | -
Glycylleucine diffusion extracellular to periplasm | Glycylleucine [extracellular space] <-> Glycylleucine [periplasm] | several | - | - | -
Transport of Glycylleucine by the Apical Pept1 Amino Acid Transporters, periplasmatic | Glycylleucine [periplasm] + H+ [periplasm] -> Glycylleucine [cytosol] + H+ [cytosol] | several | - | - | -
Glycyl-L-methionine diffusion extracellular to periplasm | Glycyl-L-methionine [extracellular space] <-> Glycyl-L-methionine [periplasm] | several | - | - | -
Glycyl-L-methionine transport via ABC system, periplasmatic | ATP [cytosol] + Glycyl-L-methionine [periplasm] + H2O [cytosol] -> ADP [cytosol] + Glycyl-L-methionine [cytosol] + H+ [cytosol] + phosphate [cytosol] | several | - | - | -
Glycylphenylalanine diffusion extracellular to periplasm | Glycylphenylalanine [extracellular space] <-> Glycylphenylalanine [periplasm] | several | - | - | -
Glycyl-L-phenylalanine transport via ABC system, periplasmatic | ATP [cytosol] + Glycylphenylalanine [periplasm] + H2O [cytosol] -> ADP [cytosol] + Glycylphenylalanine [cytosol] + H+ [cytosol] + phosphate [cytosol] | several | - | - | -
Glycylproline diffusion extracellular to periplasm | Glycylproline [extracellular space] <-> Glycylproline [periplasm] | several | - | - | -
Glycyl-L-proline transport via ABC system, periplasmatic | ATP [cytosol] + Glycylproline [periplasm] + H2O [cytosol] -> ADP [cytosol] + Glycylproline [cytosol] + H+ [cytosol] + phosphate [cytosol] | several | - | - | -
Glycyl-L-tyrosine diffusion extracellular to periplasm | Glycyl-L-tyrosine [extracellular space] <-> Glycyl-L-tyrosine [periplasm] | several | - | - | -
Glycyl-L-tyrosine transport via ABC system, periplasmatic | ATP [cytosol] + Glycyl-L-tyrosine [periplasm] + H2O [cytosol] -> ADP [cytosol] + Glycyl-L-tyrosine [cytosol] + H+ [cytosol] + phosphate [cytosol] | several | - | - | -
Glycine diffusion extracellular to periplasm | Glycine [extracellular space] <-> Glycine [periplasm] | several | - | - | -
Glycine Reversible Transport via Proton Symport, periplasmatic | Glycine [periplasm] + H+ [periplasm] <-> Glycine [cytosol] + H+ [cytosol] | several | - | - | -

Subsystem: Transport, periplasmatic